# Toluene degradation - Rhodocytophaga rosea
KEGG pathway rhoz00623
Organism: Rhodocytophaga rosea (Prokaryotes > Bacteria > Bacteroidota > Rhodocytophaga)
Derived from the reference map by orthology, which does not show that the pathway is active here.
Class: Metabolism > Xenobiotics biodegradation and metabolism

Reactions:
3-Chloro-2-methyldienelactone => 3-Chloro-2-methylmaleylacetate. 3-Chloro-2-methyldienelactone + H2O <=> 3-Chloro-2-methylmaleylacetate (R09220, EC 3.1.1.45). Catalysed by carboxymethylenebutenolidase: GXP67_06075.
2-Chloro-5-methyl-cis-dienelactone => 2-Chloro-5-methylmaleylacetate. 2-Chloro-5-methyl-cis-dienelactone + H2O <=> 2-Chloro-5-methylmaleylacetate (R09222, EC 3.1.1.45). Catalysed by carboxymethylenebutenolidase: GXP67_06075.
